Selenocysteinyl-tRNA(Sec) biosynthesis in Streptomyces corchorusii

Class: Aminoacyl-tRNA biosynthesis. Proteins placed by automatic annotation (unreviewed entries).

Sub-pathway: L-seryl-tRNA(Sec) from L-serine and tRNA(Sec)
Step 1 of 1: serine--tRNA ligase (EC 6.1.1.11). Genes: serS (AQJ11_17795, A0A117QGK1)
  tRNA(Sec) + L-serine + ATP = L-seryl-tRNA(Sec) + AMP + diphosphate + H(+) [RHEA:42580]
  tRNA(Ser) + L-serine + ATP = L-seryl-tRNA(Ser) + AMP + diphosphate + H(+) [RHEA:12292]

Sub-pathway: selenocysteinyl-tRNA(Sec) from L-seryl-tRNA(Sec) (bacterial route)
Step 1 of 1: L-seryl-tRNA(Sec) selenium transferase (EC 2.9.1.1). Genes: selA (AQJ11_15205, A0A101QDR6)
  L-seryl-tRNA(Sec) + selenophosphate + H(+) = L-selenocysteinyl-tRNA(Sec) + phosphate [RHEA:22728]
